Organism: Spirodela polyrhiza
Source: MapMan bin assignment (MapMan store resource 545)

Genes assigned to this bin (1):
- spipo4g0044400

MapMan bin: Chromatin organisation > DNA methylation > ROS1-mediated DNA demethylation > ROS1-recruitment complex > transposon-derived factor HDP1
Identifier: 12.5.3.2.4
Parent bin: Chromatin organisation > DNA methylation > ROS1-mediated DNA demethylation > ROS1-recruitment complex
